Organism: Sus scrofa

Inferred computationally, by protein orthology, from the curated human pathway; names of forms and residue numbers follow that pathway's proteins.

Steps, following the curated links (steps without a link are placed after those that make their inputs):

1. OPN1SW binds 11cRAL
Equation: OPN1SW [photoreceptor disc membrane] + 11cRAL [cytosol] → H2O [cytosol] + 11cRAL-OPN1SW [photoreceptor disc membrane]
Where:
  11cRAL = 11-cis-retinal
  11cRAL-OPN1SW: with N6-(11-cis)-retinylidene-L-lysine
References, PMID: 19720651, 2937147, 1742276, 3485310
Next: step 4

2. OPN1MW binds 11cRAL
Equation: OPN1LW [photoreceptor disc membrane] + 11cRAL [cytosol] → H2O [cytosol] + LOC494564 (OPN1LW) {N6-(11-cis)-retinylidene-L-lysine} [photoreceptor disc membrane]
References, PMID: 19720651, 2937147, 1742276, 3485310
Next: step 4

3. OPN1LW binds 11cRAL
Equation: OPN1LW [photoreceptor disc membrane] + 11cRAL [cytosol] → H2O [cytosol] + LOC494564 (OPN1LW) {N6-(11-cis)-retinylidene-L-lysine} [photoreceptor disc membrane]
References, PMID: 19720651, 2937147, 1742276, 3485310
Next: step 4

4. Photons induce isomerisation of 11c-retinyl to at-retinyl
Equation: Photon [extracellular region] + 11c-retinyl-cone opsins [photoreceptor disc membrane] → at-retinyl-cone opsins [photoreceptor disc membrane]
Where:
  11c-retinyl-cone opsins = any of LOC494564 (OPN1LW) {N6-(11-cis)-retinylidene-L-lysine}, 11cRAL-OPN1SW
  at-retinyl-cone opsins = any of LOC494564 (OPN1LW) {N6-3,4-didehydroretinylidene-L-lysine}, at-retinyl-OPN1SW
  at-retinyl-OPN1SW: with N6-3,4-didehydroretinylidene-L-lysine
References, PMID: 1925597, 12177057, 17289671
Next: step 5

5. at-retinyl is hydrolysed from R* to release atRAL
Equation: at-retinyl-cone opsins [photoreceptor disc membrane] + H2O [cytosol] → Cone apo-opsins [photoreceptor disc membrane] + atRAL [cytosol]
Where:
  Cone apo-opsins = any of OPN1LW, OPN1SW
  atRAL = all-trans-retinal
References, PMID: 4772407
Next: step 6

6. atRAL is reduced to atROL
Equation: H+ + NADPH + atRAL → atROL + NADP+
Location: cytosol
Catalysed by: DHRS3 [photoreceptor outer segment membrane], all-trans-retinol dehydrogenase (NADP+) activity (EC 1.1.1.300)
Where:
  atROL = all-trans-retinol
References, PMID: 9705317
Next: step 7

7. RBP3 regulates atROL taken up by Muller cells
Equation: atROL → atROL
Location: cytosol
Catalysed by: RBP3 [extracellular region], retinoid binding
References, PMID: 2303470, 3170584, 17222825
Follows, from another pathway: RDH12 reduces atRAL to atROL
Next: step 8

8. RLBP1 binds atROL to form RLBP1:atROL
Equation: atROL + RLBP1 → RLBP1:atROL
Location: cytosol
Where:
  RLBP1:atROL = complex of atROL, RLBP1
References, PMID: 19846785, 9541407, 16128572, 12367507

9. AWAT2 transfers PALM to 11cROL forming 11cRPALM
Equation: RLBP1:11cROL + PALM-CoA → RLBP1:11cRPALM + CoA-SH
Location: cytosol
Catalysed by: AWAT2 [endoplasmic reticulum membrane], retinol O-fatty-acyltransferase activity (EC 2.3.1.76)
Where:
  RLBP1:11cROL = complex of 11cROL, RLBP1
  11cROL = 11-cis-retinol
  PALM-CoA = palmitoyl-CoA(4-)
  RLBP1:11cRPALM = complex of RLBP1, 11cRPALM
  11cRPALM = 11-cis-retinyl palmitate
  CoA-SH = coenzyme A(4-)
References, PMID: 24799687, 28096191, 16106050

10. 11cROL translocates from Muller cells to cone photoreceptor cells
Equation: 11cROL → 11cROL
Location: cytosol
Catalysed by: RBP3 [extracellular region], retinoid binding
References, PMID: 2542268, 3170584, 17222825

Participating genes (6): AWAT2, DHRS3, OPN1LW, OPN1SW, RBP3, RLBP1

Name of the pathway: The retinoid cycle in cones (daylight vision)
Reactome R-SSC-2187335; GO: retinoid metabolic process (GO:0001523)

Parent pathway: Visual phototransduction

References, PMID: 21111842, 15384919, 22074928, 22074927